NAD(+) biosynthesis in Aspergillus oryzae RIB40

Class: Cofactor biosynthesis. Proteins placed by automatic annotation (unreviewed entries).

Sub-pathway: NAD(+) from nicotinamide D-ribonucleotide
Step 1 of 1: nicotinamide-nucleotide adenylyltransferase (EC 2.7.7.1). Genes: AO090023000842 (Q2UGH2)
  beta-nicotinamide D-ribonucleotide + ATP + H(+) = diphosphate + NAD(+) [RHEA:21360]

Sub-pathway: nicotinate D-ribonucleotide from nicotinate
Step 1 of 1: nicotinate phosphoribosyltransferase (EC 6.3.4.21). Genes: AO090038000565 (Q2U282)
  5-phospho-alpha-D-ribose 1-diphosphate + nicotinate + ATP + H2O = nicotinate beta-D-ribonucleotide + ADP + phosphate + diphosphate [RHEA:36163]

Sub-pathway: nicotinate D-ribonucleotide from quinolinate
Step 1 of 1: nicotinate-nucleotide diphosphorylase (carboxylating) (EC 2.4.2.19). Genes: AO090020000041 (Q2U577)
  nicotinate beta-D-ribonucleotide + CO2 + diphosphate = quinolinate + 5-phospho-alpha-D-ribose 1-diphosphate + 2 H(+) [RHEA:12733]

Sub-pathway: deamido-NAD(+) from nicotinate D-ribonucleotide
Step 1 of 1: nicotinate-nucleotide adenylyltransferase (EC 2.7.7.18); nicotinamide-nucleotide adenylyltransferase (EC 2.7.7.1). Genes: AO090001000561 (Q2UMZ5)
  nicotinate beta-D-ribonucleotide + ATP + H(+) = deamido-NAD(+) + diphosphate [RHEA:22860]
  beta-nicotinamide D-ribonucleotide + ATP + H(+) = diphosphate + NAD(+) [RHEA:21360]

Sub-pathway: NAD(+) from deamido-NAD(+) (L-Gln route)
Step 1 of 1: NAD(+) synthase (glutamine-hydrolyzing) (EC 6.3.5.1). Genes: AO090102000540 (Q2UA53)
  deamido-NAD(+) + L-glutamine + ATP + H2O = L-glutamate + AMP + diphosphate + NAD(+) + H(+) [RHEA:24384]
